L-alanine degradation via transaminase pathway in Cyanoderma ruficeps

Class: Amino-acid degradation. Proteins placed by automatic annotation (unreviewed entries).

Sub-pathway: pyruvate from L-alanine
Step 1 of 1: alanine transaminase (EC 2.6.1.2). Genes: ENSCRFG00000003728.1 (A0A8C3P0B1)
  L-alanine + 2-oxoglutarate = pyruvate + L-glutamate [RHEA:19453]
